Organism: Rhizorhapis suberifaciens. Proteins placed by automatic annotation (unreviewed entries).

Sub-pathway: glycine from L-serine
Step 1 of 1: glycine hydroxymethyltransferase (EC 2.1.2.1). Genes: glyA (HNQ99_002379, A0A840HWL9)
  (6R)-5,10-methylene-5,6,7,8-tetrahydrofolate + glycine + H2O = (6S)-5,6,7,8-tetrahydrofolate + L-serine [RHEA:15481]

Pathway: glycine biosynthesis (amino-acid biosynthesis) in Rhizorhapis suberifaciens.
